RNA processing > organelle machinery > pre-mRNA splicing > plastidial RNA splicing > group-II intron splicing > RNA helicase (ISE2)
Chenopodium quinoa, MapMan bin assignment (PLAZA 5.0)

Identifier: 16.11.4.1.1.3
Parent bin: RNA processing > organelle machinery > pre-mRNA splicing > plastidial RNA splicing > group-II intron splicing

Genes assigned to this bin (2):
- LOC110713840 (DExH-box ATP-dependent RNA helicase DExH15 chloroplastic-like)
- LOC110698094 (DExH-box ATP-dependent RNA helicase DExH15 chloroplastic-like)
